Pathway: Maturity onset diabetes of the young - Camelus ferus (Wild Bactrian camel)
KEGG pathway cfr04950
Organism: Camelus ferus (Wild Bactrian camel) (Eukaryotes > Animals > Mammals > Artiodactyla)
Derived from the reference map by orthology, which does not show that the pathway is active here.
Class: Human Diseases > Endocrine and metabolic disease

[Interactions and regulation (reference wiring, genes placed by orthology)]
HHEX acts indirectly on PDX1.
PDX1 induces expression of NR5A2.
MNX1 acts indirectly on PDX1.
ONECUT1 induces expression of PDX1.
ONECUT1 induces expression of HNF1B and NEUROG3.
NEUROG3 induces expression of NKX2-2, PAX6, PAX4 and NEUROD1.
NKX2-2 acts indirectly on NKX6-1.
HES1 inhibits NEUROG3.
FOXA2 induces expression of PDX1.
PDX1 induces expression of NKX6-1 and HNF4A.
HNF4A induces expression of PKLR and SLC2A2.
MAFA induces expression of PDX1 and INS.
PAX6 induces expression of PDX1, IAPP, GCK and INS.
HNF1A induces expression of HNF4A, HNF4G and FOXA3.
NKX2-2 induces expression of INS, GCK and IAPP.
NEUROD1 induces expression of INS, GCK and IAPP.

[Genes]
INS (116666555): insulin [K04526]
HES1 (102503828): transcription factor HES-1 isoform X1 [K06054]
HNF4A (102511357): hepatocyte nuclear factor 4-alpha [K07292]
SLC2A2 (102524363): solute carrier family 2, facilitated glucose transporter member 2 isoform X1 [K07593]
PDX1 (102507668): insulin promoter factor 1 [K07594]
MAFA (116659811): transcription factor MAFA [K07595]
HHEX (102509094): homeobox protein HEX [K08024]
MNX1 (116664760): homeobox protein HB9 [K08025]
ONECUT1 (102509400): one cut domain, family member 1 (hepatocyte nuclear factor 6) [K08026]
NR5A2 (102505626): nuclear receptor subfamily 5 group A member 2 [K08027]
NEUROG3 (102508915): neurogenin 3 [K08028]
NKX2-2 (116657902): homeobox protein Nkx-2.2 [K08029]
NKX6-1 (102512643): homeobox protein Nkx-6.1 [K08030]
PAX6 (102507683): paired box protein 6 [K08031]
PAX4 (102508619): paired box protein 4 [K08032]
NEUROD1 (102520118): neurogenic differentiation factor 1 [K08033]
HNF1B (102505053): transcription factor 2, hepatocyte nuclear factor 1-beta [K08034]
FOXA2 (116657900): forkhead box protein A2, hepatocyte nuclear factor 3-beta [K08035]
HNF1A (102503462): transcription factor 1, hepatocyte nuclear factor 1-alpha [K08036]
HNF4G (102524444): hepatocyte nuclear factor 4-gamma [K08037]
FOXA3 (102506979): forkhead box protein A3, hepatocyte nuclear factor 3-gamma [K08038]
IAPP (116661257): islet amyloid polypeptide [K08039]
BHLHA15 (116657519): class A basic helix-loop-helix protein 15 [K08040]
PKLR (102522070): LOW QUALITY PROTEIN: pyruvate kinase PKLR [K12406; EC 2.7.1.40]
GCK (102506850): LOW QUALITY PROTEIN: hexokinase-4 [K12407; EC 2.7.1.2]
RFX6 (102523887): regulatory factor X 6 [K19521]
